Organism: Brumicola nitratireducens FR1064. Proteins placed by automatic annotation (unreviewed entries).

Member: dTDP-4-dehydrorhamnose reductase (EC 1.1.1.133). Genes: rfbD (GNIT_3091, G4QIN1), rfbD (GNIT_2536, G4QM62)
  dTDP-beta-L-rhamnose + NADP(+) = dTDP-4-dehydro-beta-L-rhamnose + NADPH + H(+) [RHEA:21796]

Pathway: LPS O-antigen biosynthesis (bacterial outer membrane biogenesis) in Brumicola nitratireducens FR1064.
